Pyruvate fermentation in Lachnoanaerobaculum saburreum

Class: Fermentation. Proteins placed by automatic annotation (unreviewed entries).

Sub-pathway: formate from pyruvate
Step 1 of 1: formate C-acetyltransferase (EC 2.3.1.54). Genes: HMPREF1866_02619 (A0A133ZDP0)
  formate + acetyl-CoA = pyruvate + CoA [RHEA:11844]
